Organism: Digitaria exilis
Source: MapMan bin assignment (PLAZA 5.0)

Module N (6):
DexiUA01G0026110, Dexi3A01G0019430, Dexi2A01G0035160, Dexi9A01G0011310, Dexi9B01G0010850, DexiUA01G0008820

Module Q (3):
Dexi9B01G0006430, Dexi5A01G0025420, Dexi9A01G0006960

Non-core modules (47):
Dexi2A01G0012360, Dexi1B01G0016390, Dexi5B01G0016130, Dexi9A01G0038510, Dexi9A01G0044540, Dexi5B01G0028020, Dexi3B01G0021300, Dexi6B01G0012520, Dexi5A01G0015930, Dexi9A01G0027690, Dexi2A01G0006720, Dexi9A01G0028010, Dexi9B01G0036430, DexiUA01G0019090, Dexi4A01G0023340, Dexi2B01G0024670, Dexi9B01G0028380, Dexi9A01G0029500, Dexi9B01G0037460, Dexi2A01G0027260, Dexi9A01G0037570, Dexi9B01G0026900, Dexi9A01G0013020, Dexi9B01G0036420, Dexi6A01G0004950,
Dexi1A01G0017530, Dexi9B01G0026610, Dexi3A01G0020770, Dexi6B01G0004590, Dexi3B01G0018050, Dexi2B01G0011580, Dexi6A01G0014220, Dexi4B01G0022780, Dexi7A01G0002550, Dexi6A01G0021080, Dexi1B01G0030370, Dexi5A01G0027060, Dexi5A01G0027830, Dexi2B01G0025890, Dexi1A01G0031410, Dexi2A01G0026070, Dexi5B01G0024890, Dexi7B01G0003600, Dexi6B01G0020050, Dexi6B01G0016450, Dexi2A01G0021420, Dexi9B01G0043800

Assembly (2):
Dexi9B01G0047220, DexiUA01G0015880

MapMan bin: Cellular respiration > oxidative phosphorylation > NADH dehydrogenase complex
Identifier: 2.4.1
Parent bin: Cellular respiration > oxidative phosphorylation
Child terms with annotated genes: Cellular respiration > oxidative phosphorylation > NADH dehydrogenase complex > module N (electron input) (6); Cellular respiration > oxidative phosphorylation > NADH dehydrogenase complex > module Q (electron output) (3); Cellular respiration > oxidative phosphorylation > NADH dehydrogenase complex > non-core modules (47); Cellular respiration > oxidative phosphorylation > NADH dehydrogenase complex > assembly (2)
